Pathway: Fatty acid biosynthesis - Pseudomonas mucidolens
KEGG pathway pmud00061
Organism: Pseudomonas mucidolens (Prokaryotes > Bacteria > other Gammaproteobacteria > Pseudomonas)
Genes are placed on KEGG's reference pathway by orthology. The organism may not use every step.
Class: Metabolism > Lipid metabolism

[Fatty acid biosynthesis, elongation (module M00083, complete in this genome)]
1) Acetyl-[acyl-carrier protein] + Malonyl-[acyl-carrier protein] => Acetoacetyl-[acp]. Acetyl-[acyl-carrier protein] + Malonyl-[acyl-carrier protein] <=> Acetoacetyl-[acp] + CO2 + Acyl-carrier protein (R04355, EC 2.3.1.179, 2.3.1.41). Catalysed by 3-oxoacyl-[acyl-carrier-protein] synthase I: fabB (NCTC8068_03703), fabF_2 (NCTC8068_00437); 3-oxoacyl-[acyl-carrier-protein] synthase II: fabF_3 (NCTC8068_01462), fabF_4 (NCTC8068_02378), fabF_1 (NCTC8068_00434).
2) Acetoacetyl-[acp] <=> (3R)-3-Hydroxybutanoyl-[acyl-carrier protein]. (3R)-3-Hydroxybutanoyl-[acyl-carrier protein] + NADP+ <=> Acetoacetyl-[acp] + NADPH + H+ (R04533, EC 1.1.1.100). Catalysed by 3-oxoacyl-[acyl-carrier protein] reductase: fabG_6 (NCTC8068_01460), fabG_7 (NCTC8068_01550), fabG_14 (NCTC8068_02400), fabG_15 (NCTC8068_02439), fabG_17 (NCTC8068_02798), fabG_20 (NCTC8068_03338), fabG_1 (NCTC8068_00178), fabG_4 (NCTC8068_00435), fabG_5 (NCTC8068_00639), fabG_24 (NCTC8068_04273), NCTC8068_04274.
3) (3R)-3-Hydroxybutanoyl-[acyl-carrier protein] <=> But-2-enoyl-[acyl-carrier protein]. (3R)-3-Hydroxybutanoyl-[acyl-carrier protein] <=> But-2-enoyl-[acyl-carrier protein] + H2O (R04428, EC 4.2.1.59). Catalysed by 3-hydroxyacyl-[acyl-carrier protein] dehydratase / trans-2-decenoyl-[acyl-carrier protein] isomerase: fabA (NCTC8068_03702); 3-hydroxyacyl-[acyl-carrier-protein] dehydratase: fabZ (NCTC8068_01193).
4) But-2-enoyl-[acyl-carrier protein] <=> Butyryl-[acp]. Butyryl-[acp] + NAD+ <=> But-2-enoyl-[acyl-carrier protein] + NADH + H+ (R04429, EC 1.3.1.9). Catalysed by enoyl-[acyl-carrier protein] reductase / trans-2-enoyl-CoA reductase (NAD+): NCTC8068_03521.
5) Butyryl-[acp] + Malonyl-[acyl-carrier protein] => 3-Oxohexanoyl-[acp]. Butyryl-[acp] + Malonyl-[acyl-carrier protein] <=> 3-Oxohexanoyl-[acp] + CO2 + Acyl-carrier protein (R04952, EC 2.3.1.179, 2.3.1.41). Catalysed by 3-oxoacyl-[acyl-carrier-protein] synthase I: fabB, fabF_2; 3-oxoacyl-[acyl-carrier-protein] synthase II: fabF_3, fabF_4, fabF_1.
6) 3-Oxohexanoyl-[acp] <=> (3R)-3-Hydroxyhexanoyl-[acyl-carrier protein]. (3R)-3-Hydroxyhexanoyl-[acyl-carrier protein] + NADP+ <=> 3-Oxohexanoyl-[acp] + NADPH + H+ (R04953, EC 1.1.1.100). Catalysed by 3-oxoacyl-[acyl-carrier protein] reductase: fabG_6, fabG_7, fabG_14, fabG_15, fabG_17, fabG_20, fabG_1, fabG_4, fabG_5, fabG_24, NCTC8068_04274.
7) (3R)-3-Hydroxyhexanoyl-[acyl-carrier protein] <=> trans-Hex-2-enoyl-[acp]. (3R)-3-Hydroxyhexanoyl-[acyl-carrier protein] <=> trans-Hex-2-enoyl-[acp] + H2O (R04954, EC 4.2.1.59). Catalysed by 3-hydroxyacyl-[acyl-carrier protein] dehydratase / trans-2-decenoyl-[acyl-carrier protein] isomerase: fabA; 3-hydroxyacyl-[acyl-carrier-protein] dehydratase: fabZ.
8) trans-Hex-2-enoyl-[acp] <=> Hexanoyl-[acp]. Hexanoyl-[acp] + NAD+ <=> trans-Hex-2-enoyl-[acp] + NADH + H+ (R04955, EC 1.3.1.9). Catalysed by enoyl-[acyl-carrier protein] reductase / trans-2-enoyl-CoA reductase (NAD+): NCTC8068_03521.
9) Hexanoyl-[acp] + Malonyl-[acyl-carrier protein] => 3-Oxooctanoyl-[acp]. Hexanoyl-[acp] + Malonyl-[acyl-carrier protein] <=> 3-Oxooctanoyl-[acp] + CO2 + Acyl-carrier protein (R04957, EC 2.3.1.179, 2.3.1.41). Catalysed by 3-oxoacyl-[acyl-carrier-protein] synthase I: fabB, fabF_2; 3-oxoacyl-[acyl-carrier-protein] synthase II: fabF_3, fabF_4, fabF_1.
10) 3-Oxooctanoyl-[acp] <=> (3R)-3-Hydroxyoctanoyl-[acyl-carrier protein]. (3R)-3-Hydroxyoctanoyl-[acyl-carrier protein] + NADP+ <=> 3-Oxooctanoyl-[acp] + NADPH + H+ (R04536, EC 1.1.1.100). Catalysed by 3-oxoacyl-[acyl-carrier protein] reductase: fabG_6, fabG_7, fabG_14, fabG_15, fabG_17, fabG_20, fabG_1, fabG_4, fabG_5, fabG_24, NCTC8068_04274.
11) (3R)-3-Hydroxyoctanoyl-[acyl-carrier protein] <=> trans-Oct-2-enoyl-[acp]. (3R)-3-Hydroxyoctanoyl-[acyl-carrier protein] <=> trans-Oct-2-enoyl-[acp] + H2O (R04537, EC 4.2.1.59). Catalysed by 3-hydroxyacyl-[acyl-carrier protein] dehydratase / trans-2-decenoyl-[acyl-carrier protein] isomerase: fabA; 3-hydroxyacyl-[acyl-carrier-protein] dehydratase: fabZ.
12) trans-Oct-2-enoyl-[acp] <=> Octanoyl-[acp]. Octanoyl-[acp] + NAD+ <=> trans-Oct-2-enoyl-[acp] + NADH + H+ (R04958, EC 1.3.1.9). Catalysed by enoyl-[acyl-carrier protein] reductase / trans-2-enoyl-CoA reductase (NAD+): NCTC8068_03521.
13) Octanoyl-[acp] + Malonyl-[acyl-carrier protein] => 3-Oxodecanoyl-[acp]. Octanoyl-[acp] + Malonyl-[acyl-carrier protein] <=> 3-Oxodecanoyl-[acp] + CO2 + Acyl-carrier protein (R04960, EC 2.3.1.179, 2.3.1.41). Catalysed by 3-oxoacyl-[acyl-carrier-protein] synthase I: fabB, fabF_2; 3-oxoacyl-[acyl-carrier-protein] synthase II: fabF_3, fabF_4, fabF_1.
14) 3-Oxodecanoyl-[acp] <=> (3R)-3-Hydroxydecanoyl-[acyl-carrier protein]. (3R)-3-Hydroxydecanoyl-[acyl-carrier protein] + NADP+ <=> 3-Oxodecanoyl-[acp] + NADPH (R04534, EC 1.1.1.100). Catalysed by 3-oxoacyl-[acyl-carrier protein] reductase: fabG_6, fabG_7, fabG_14, fabG_15, fabG_17, fabG_20, fabG_1, fabG_4, fabG_5, fabG_24, NCTC8068_04274.
15) (3R)-3-Hydroxydecanoyl-[acyl-carrier protein] <=> trans-Dec-2-enoyl-[acp]. (3R)-3-Hydroxydecanoyl-[acyl-carrier protein] <=> trans-Dec-2-enoyl-[acp] + H2O (R04535, EC 4.2.1.59). Catalysed by 3-hydroxyacyl-[acyl-carrier protein] dehydratase / trans-2-decenoyl-[acyl-carrier protein] isomerase: fabA; 3-hydroxyacyl-[acyl-carrier-protein] dehydratase: fabZ.
16) trans-Dec-2-enoyl-[acp] <=> Decanoyl-[acp]. Decanoyl-[acp] + NAD+ <=> trans-Dec-2-enoyl-[acp] + NADH + H+ (R04961, EC 1.3.1.9). Catalysed by enoyl-[acyl-carrier protein] reductase / trans-2-enoyl-CoA reductase (NAD+): NCTC8068_03521.
17) Decanoyl-[acp] + Malonyl-[acyl-carrier protein] => 3-Oxododecanoyl-[acp]. Decanoyl-[acp] + Malonyl-[acyl-carrier protein] <=> 3-Oxododecanoyl-[acp] + CO2 + Acyl-carrier protein (R04963, EC 2.3.1.179, 2.3.1.41). Catalysed by 3-oxoacyl-[acyl-carrier-protein] synthase I: fabB, fabF_2; 3-oxoacyl-[acyl-carrier-protein] synthase II: fabF_3, fabF_4, fabF_1.
18) 3-Oxododecanoyl-[acp] <=> (3R)-3-Hydroxydodecanoyl-[acyl-carrier protein]. (3R)-3-Hydroxydodecanoyl-[acyl-carrier protein] + NADP+ <=> 3-Oxododecanoyl-[acp] + NADPH + H+ (R04964, EC 1.1.1.100). Catalysed by 3-oxoacyl-[acyl-carrier protein] reductase: fabG_6, fabG_7, fabG_14, fabG_15, fabG_17, fabG_20, fabG_1, fabG_4, fabG_5, fabG_24, NCTC8068_04274.
19) (3R)-3-Hydroxydodecanoyl-[acyl-carrier protein] <=> trans-Dodec-2-enoyl-[acp]. (3R)-3-Hydroxydodecanoyl-[acyl-carrier protein] <=> trans-Dodec-2-enoyl-[acp] + H2O (R04965, EC 4.2.1.59). Catalysed by 3-hydroxyacyl-[acyl-carrier protein] dehydratase / trans-2-decenoyl-[acyl-carrier protein] isomerase: fabA; 3-hydroxyacyl-[acyl-carrier-protein] dehydratase: fabZ.
20) trans-Dodec-2-enoyl-[acp] <=> Dodecanoyl-[acyl-carrier protein]. Dodecanoyl-[acyl-carrier protein] + NAD+ <=> trans-Dodec-2-enoyl-[acp] + NADH + H+ (R04724, EC 1.3.1.9). Catalysed by enoyl-[acyl-carrier protein] reductase / trans-2-enoyl-CoA reductase (NAD+): NCTC8068_03521.
21) Dodecanoyl-[acyl-carrier protein] + Malonyl-[acyl-carrier protein] => 3-Oxotetradecanoyl-[acp]. Dodecanoyl-[acyl-carrier protein] + Malonyl-[acyl-carrier protein] <=> 3-Oxotetradecanoyl-[acp] + CO2 + Acyl-carrier protein (R04726, EC 2.3.1.179, 2.3.1.41). Catalysed by 3-oxoacyl-[acyl-carrier-protein] synthase I: fabB, fabF_2; 3-oxoacyl-[acyl-carrier-protein] synthase II: fabF_3, fabF_4, fabF_1.
22) 3-Oxotetradecanoyl-[acp] <=> (3R)-3-Hydroxytetradecanoyl-[acyl-carrier protein]. (3R)-3-Hydroxytetradecanoyl-[acyl-carrier protein] + NADP+ <=> 3-Oxotetradecanoyl-[acp] + NADPH + H+ (R04566, EC 1.1.1.100). Catalysed by 3-oxoacyl-[acyl-carrier protein] reductase: fabG_6, fabG_7, fabG_14, fabG_15, fabG_17, fabG_20, fabG_1, fabG_4, fabG_5, fabG_24, NCTC8068_04274.
23) (3R)-3-Hydroxytetradecanoyl-[acyl-carrier protein] <=> trans-Tetradec-2-enoyl-[acp]. (3R)-3-Hydroxytetradecanoyl-[acyl-carrier protein] <=> trans-Tetradec-2-enoyl-[acp] + H2O (R04568, EC 4.2.1.59). Catalysed by 3-hydroxyacyl-[acyl-carrier protein] dehydratase / trans-2-decenoyl-[acyl-carrier protein] isomerase: fabA; 3-hydroxyacyl-[acyl-carrier-protein] dehydratase: fabZ.
24) trans-Tetradec-2-enoyl-[acp] <=> Tetradecanoyl-[acp]. Tetradecanoyl-[acp] + NAD+ <=> trans-Tetradec-2-enoyl-[acp] + NADH + H+ (R04966, EC 1.3.1.9). Catalysed by enoyl-[acyl-carrier protein] reductase / trans-2-enoyl-CoA reductase (NAD+): NCTC8068_03521.
25) Tetradecanoyl-[acp] + Malonyl-[acyl-carrier protein] => 3-Oxohexadecanoyl-[acp]. Tetradecanoyl-[acp] + Malonyl-[acyl-carrier protein] <=> 3-Oxohexadecanoyl-[acp] + CO2 + Acyl-carrier protein (R04968, EC 2.3.1.179, 2.3.1.41). Catalysed by 3-oxoacyl-[acyl-carrier-protein] synthase I: fabB, fabF_2; 3-oxoacyl-[acyl-carrier-protein] synthase II: fabF_3, fabF_4, fabF_1.
26) 3-Oxohexadecanoyl-[acp] <=> (3R)-3-Hydroxypalmitoyl-[acyl-carrier protein]. (3R)-3-Hydroxypalmitoyl-[acyl-carrier protein] + NADP+ <=> 3-Oxohexadecanoyl-[acp] + NADPH + H+ (R04543, EC 1.1.1.100). Catalysed by 3-oxoacyl-[acyl-carrier protein] reductase: fabG_6, fabG_7, fabG_14, fabG_15, fabG_17, fabG_20, fabG_1, fabG_4, fabG_5, fabG_24, NCTC8068_04274.
27) (3R)-3-Hydroxypalmitoyl-[acyl-carrier protein] <=> trans-Hexadec-2-enoyl-[acp]. (3R)-3-Hydroxypalmitoyl-[acyl-carrier protein] <=> trans-Hexadec-2-enoyl-[acp] + H2O (R04544, EC 4.2.1.59). Catalysed by 3-hydroxyacyl-[acyl-carrier protein] dehydratase / trans-2-decenoyl-[acyl-carrier protein] isomerase: fabA; 3-hydroxyacyl-[acyl-carrier-protein] dehydratase: fabZ.
28) trans-Hexadec-2-enoyl-[acp] <=> Hexadecanoyl-[acp]. Hexadecanoyl-[acp] + NAD+ <=> trans-Hexadec-2-enoyl-[acp] + NADH + H+ (R04969, EC 1.3.1.9). Catalysed by enoyl-[acyl-carrier protein] reductase / trans-2-enoyl-CoA reductase (NAD+): NCTC8068_03521.

[Fatty acid biosynthesis, initiation (module M00082, complete in this genome)]
1) Acetyl-CoA <=> Malonyl-CoA. ATP + Acetyl-CoA + HCO3- <=> ADP + Orthophosphate + Malonyl-CoA (R00742, EC 6.4.1.2). Catalysed by acetyl-CoA carboxylase, biotin carboxylase subunit: accC_2 (NCTC8068_00619); acetyl-CoA carboxylase carboxyl transferase subunit alpha: accA (NCTC8068_01199); acetyl-CoA carboxylase carboxyl transferase subunit beta: accD (NCTC8068_03450); acetyl-CoA carboxylase biotin carboxyl carrier protein: accB (NCTC8068_00620).
2) Malonyl-CoA => Malonyl-[acyl-carrier protein]. Malonyl-CoA + Acyl-carrier protein <=> CoA + Malonyl-[acyl-carrier protein] (R01626, EC 2.3.1.39). Catalysed by [acyl-carrier-protein] S-malonyltransferase: fabD_1 (NCTC8068_01459).
3) From the substrate of step 1: Acetyl-CoA => Acetyl-[acyl-carrier protein]. Reaction R01624. No gene is listed for this step.
4) Acetyl-[acyl-carrier protein] + Malonyl-[acyl-carrier protein] => Acetoacetyl-[acp]. Reaction R04355 (fabB, fabF_2, fabF_3, fabF_4, fabF_1), as in step 1 of module M00083.
- Alternative to steps 3-4: Acetyl-CoA + Malonyl-[acyl-carrier protein] => Acetoacetyl-[acp]. Acetyl-CoA + Malonyl-[acyl-carrier protein] <=> Acetoacetyl-[acp] + CoA + CO2 (R10707, EC 2.3.1.180). Catalysed by 3-oxoacyl-[acyl-carrier-protein] synthase III: fabH_1 (NCTC8068_03806).

[Further reactions]
- Hexadecanoic acid => Palmitoyl-CoA. ATP + Hexadecanoic acid + CoA <=> AMP + Palmitoyl-CoA + Diphosphate (R01280, EC 6.2.1.3). Catalysed by long-chain-fatty-acid---CoA ligase: fadD_1 (NCTC8068_02794), NCTC8068_03695, fadD1 (NCTC8068_04008), fadD_3 (NCTC8068_04009).
- Acyl-[acyl-carrier protein] + Malonyl-[acyl-carrier protein] => 3-Oxoacyl-[acyl-carrier protein]. Acyl-[acyl-carrier protein] + Malonyl-[acyl-carrier protein] <=> 3-Oxoacyl-[acyl-carrier protein] + CO2 + Acyl-carrier protein (R02768, EC 2.3.1.179, 2.3.1.41). Catalysed by 3-oxoacyl-[acyl-carrier-protein] synthase I: fabB, fabF_2; 3-oxoacyl-[acyl-carrier-protein] synthase II: fabF_3, fabF_4, fabF_1.
- 3-Oxoacyl-[acyl-carrier protein] <=> (3R)-3-Hydroxyacyl-[acyl-carrier protein]. (3R)-3-Hydroxyacyl-[acyl-carrier protein] + NADP+ <=> 3-Oxoacyl-[acyl-carrier protein] + NADPH + H+ (R02767, EC 1.1.1.100). Catalysed by 3-oxoacyl-[acyl-carrier protein] reductase: fabG_6, fabG_7, fabG_14, fabG_15, fabG_17, fabG_20, fabG_1, fabG_4, fabG_5, fabG_24, NCTC8068_04274.
- (3R)-3-Hydroxyacyl-[acyl-carrier protein] <=> trans-2,3-Dehydroacyl-[acyl-carrier protein]. (3R)-3-Hydroxyacyl-[acyl-carrier protein] <=> trans-2,3-Dehydroacyl-[acyl-carrier protein] + H2O (R10208, EC 4.2.1.59). Catalysed by 3-hydroxyacyl-[acyl-carrier protein] dehydratase / trans-2-decenoyl-[acyl-carrier protein] isomerase: fabA; 3-hydroxyacyl-[acyl-carrier-protein] dehydratase: fabZ.
- trans-2,3-Dehydroacyl-[acyl-carrier protein] <=> Acyl-[acyl-carrier protein]. Acyl-[acyl-carrier protein] + NAD+ <=> trans-2,3-Dehydroacyl-[acyl-carrier protein] + NADH + H+ (R01403, EC 1.3.1.9). Catalysed by enoyl-[acyl-carrier protein] reductase / trans-2-enoyl-CoA reductase (NAD+): NCTC8068_03521.
- Hexadecanoyl-[acp] + Malonyl-[acyl-carrier protein] => 3-Oxostearoyl-[acp]. Hexadecanoyl-[acp] + Malonyl-[acyl-carrier protein] <=> 3-Oxostearoyl-[acp] + Acyl-carrier protein + CO2 (R07762, EC 2.3.1.179, 2.3.1.41). Catalysed by 3-oxoacyl-[acyl-carrier-protein] synthase I: fabB, fabF_2; 3-oxoacyl-[acyl-carrier-protein] synthase II: fabF_3, fabF_4, fabF_1.
- 3-Oxostearoyl-[acp] <=> (3R)-3-Hydroxyoctadecanoyl-[acyl-carrier protein]. 3-Oxostearoyl-[acp] + NADPH + H+ <=> (3R)-3-Hydroxyoctadecanoyl-[acyl-carrier protein] + NADP+ (R07763, EC 1.1.1.100). Catalysed by 3-oxoacyl-[acyl-carrier protein] reductase: fabG_6, fabG_7, fabG_14, fabG_15, fabG_17, fabG_20, fabG_1, fabG_4, fabG_5, fabG_24, NCTC8068_04274.
- (3R)-3-Hydroxyoctadecanoyl-[acyl-carrier protein] <=> (2E)-Octadecenoyl-[acp]. (3R)-3-Hydroxyoctadecanoyl-[acyl-carrier protein] <=> (2E)-Octadecenoyl-[acp] + H2O (R07764, EC 2.3.1.-, 4.2.1.-). Catalysed by 3-hydroxyacyl-[acyl-carrier-protein] dehydratase: fabZ.
- trans-Dec-2-enoyl-[acp] <=> cis-Dec-3-enoyl-[acp] (R07639, EC 5.3.3.14). Catalysed by 3-hydroxyacyl-[acyl-carrier protein] dehydratase / trans-2-decenoyl-[acyl-carrier protein] isomerase: fabA.
- Long-chain fatty acid => Long-chain acyl-CoA. ATP + Long-chain fatty acid + CoA <=> AMP + Diphosphate + Long-chain acyl-CoA (R00390, EC 6.2.1.3). Catalysed by long-chain-fatty-acid---CoA ligase: fadD_1, NCTC8068_03695, fadD1, fadD_3.

[Compounds on the reference map, across all species]
Acetyl-CoA; Malonyl-CoA; Palmitoyl-CoA; Acyl-[acyl-carrier protein]; Acyl-carrier protein; Hexadecanoic acid; Malonate; Long-chain fatty acid; 3-Oxoacyl-[acyl-carrier protein]; trans-2,3-Dehydroacyl-[acyl-carrier protein]; (9Z)-Octadecenoic acid; Oleoyl-[acyl-carrier protein]; Malonyl-[acyl-carrier protein]; (3R)-3-Hydroxyacyl-[acyl-carrier protein]; Octadecanoic acid; Decanoic acid; Dodecanoic acid; Long-chain acyl-CoA; Acetyl-[acyl-carrier protein]; Octadecanoyl-[acyl-carrier protein]; cis-Dec-3-enoyl-[acp]; But-2-enoyl-[acyl-carrier protein]; (3R)-3-Hydroxybutanoyl-[acyl-carrier protein]; (3R)-3-Hydroxydecanoyl-[acyl-carrier protein]; (3R)-3-Hydroxyoctanoyl-[acyl-carrier protein]; (3R)-3-Hydroxypalmitoyl-[acyl-carrier protein]; (3R)-3-Hydroxytetradecanoyl-[acyl-carrier protein]; Dodecanoyl-[acyl-carrier protein]; Acetoacetyl-[acp]; Butyryl-[acp]; 3-Oxohexanoyl-[acp]; (3R)-3-Hydroxyhexanoyl-[acyl-carrier protein]; trans-Hex-2-enoyl-[acp]; Hexanoyl-[acp]; 3-Oxooctanoyl-[acp]; trans-Oct-2-enoyl-[acp]; Octanoyl-[acp]; 3-Oxodecanoyl-[acp]; trans-Dec-2-enoyl-[acp]; Decanoyl-[acp]; 3-Oxododecanoyl-[acp]; (3R)-3-Hydroxydodecanoyl-[acyl-carrier protein]; trans-Dodec-2-enoyl-[acp]; 3-Oxotetradecanoyl-[acp]; trans-Tetradec-2-enoyl-[acp]; Tetradecanoyl-[acp]; 3-Oxohexadecanoyl-[acp]; trans-Hexadec-2-enoyl-[acp]; Hexadecanoyl-[acp]; Octanoic acid; Tetradecanoic acid; (9Z)-Hexadecenoic acid; 3-Oxostearoyl-[acp]; (3R)-3-Hydroxyoctadecanoyl-[acyl-carrier protein]; (2E)-Octadecenoyl-[acp]; Hexadecenoyl-[acyl-carrier protein]; Long-chain acyl-[acyl-carrier protein]; n-7 Unsaturated acyl-[acyl-carrier protein]

[Modules complete in this genome]
- beta-Oxidation, acyl-CoA synthesis (M00086)
- Fatty acid biosynthesis, initiation (M00082)
- Fatty acid biosynthesis, elongation (M00083)

[Related pathways]
- Citrate cycle (TCA cycle); Fatty acid degradation; beta-Alanine metabolism; Glycerolipid metabolism; Glycerophospholipid metabolism; Pyruvate metabolism; Lipoic acid metabolism
